L-valine biosynthesis in Ophiocordyceps australis

Class: Amino-acid biosynthesis. Proteins placed by automatic annotation (unreviewed entries).

Sub-pathway: L-valine from pyruvate
Step 1 of 4: acetolactate synthase (EC 2.2.1.6). Genes: CDD82_1805 (A0A2C5XIQ4), CDD81_3422 (A0A2C5YDH4)
  2 pyruvate + H(+) = (2S)-2-acetolactate + CO2 [RHEA:25249]
Step 2 of 4: ketol-acid reductoisomerase (NADP(+)) (EC 1.1.1.86); ketol-acid reductoisomerase [NAD(P)(+)] (EC 1.1.1.383). Genes: CDD81_5321 (A0A2C5XC77), CDD82_360 (A0A2C5ZP58)
  (2R)-2,3-dihydroxy-3-methylbutanoate + NADP(+) = (2S)-2-acetolactate + NADPH + H(+) [RHEA:22068]
  (2R,3R)-2,3-dihydroxy-3-methylpentanoate + NADP(+) = (S)-2-ethyl-2-hydroxy-3-oxobutanoate + NADPH + H(+) [RHEA:13493]
Step 3 of 4: dihydroxy-acid dehydratase (EC 4.2.1.9). Genes: CDD82_902 (A0A2C5YKJ4)
  (2R)-2,3-dihydroxy-3-methylbutanoate = 3-methyl-2-oxobutanoate + H2O [RHEA:24809]
  (2R,3R)-2,3-dihydroxy-3-methylpentanoate = (S)-3-methyl-2-oxopentanoate + H2O [RHEA:27694]
Step 3 of 4: dihydroxy-acid dehydratase (EC 4.2.1.9). Genes: CDD81_8133 (A0A2C5XGC6), CDD81_6231 (A0A2C5Y6W8), CDD82_5843 (A0A2C5YT38)
  (2R,3R)-2,3-dihydroxy-3-methylpentanoate = (S)-3-methyl-2-oxopentanoate + H2O [RHEA:27694]
  (2R)-2,3-dihydroxy-3-methylbutanoate = 3-methyl-2-oxobutanoate + H2O [RHEA:24809]

Not placed at a step:
Other members. Genes: CDD82_401 (A0A2C5XDP0), CDD81_6522 (A0A2C5YB02)
